Organism: Cellulomonas cellasea. Proteins placed by automatic annotation (unreviewed entries).

Member: phosphoenolpyruvate carboxykinase (GTP) (EC 4.1.1.32). Genes: pckG (CCE01nite_17090, A0A4Y3KXY5)
  oxaloacetate + GTP = phosphoenolpyruvate + GDP + CO2 [RHEA:10388]
Member: glucose-6-phosphate isomerase (EC 5.3.1.9). Genes: pgi (CCE01nite_24450, A0A4Y3KYQ1)
  alpha-D-glucose 6-phosphate = beta-D-fructose 6-phosphate [RHEA:11816]
Member: triose-phosphate isomerase (EC 5.3.1.1). Genes: tpiA (CCE01nite_29630, A0A4Y3KZY8)
  D-glyceraldehyde 3-phosphate = dihydroxyacetone phosphate [RHEA:18585]

Pathway: gluconeogenesis (carbohydrate biosynthesis) in Cellulomonas cellasea.
